Pathway: Selenocompound metabolism - Boseongicola sp. MH-Pat-all_autometa_1-3
KEGG pathway bosg00450
Organism: Boseongicola sp. MH-Pat-all_autometa_1-3 (Prokaryotes > Bacteria > Alphaproteobacteria > Boseongicola)
Derived from the reference map by orthology, which does not show that the pathway is active here.
Only part of this genome's gene assignments is listed here.
Class: Metabolism > Metabolism of other amino acids

## Reactions
L-Selenocysteine => L-Alanine + Hydrogen selenide. L-Selenocysteine + Reduced acceptor <=> Hydrogen selenide + L-Alanine + Acceptor (R03599, EC 4.4.1.16). Catalysed by cysteine desulfurase / selenocysteine lyase: sufS (GKR98_13665).
L-Selenocystathionine => Selenohomocysteine. L-Selenocystathionine + H2O <=> Selenohomocysteine + Ammonia + Pyruvate (R04941, EC 4.4.1.13). Catalysed by cysteine-S-conjugate beta-lyase: metC (GKR98_13865).
Selenite => Hydrogen selenide. Hydrogen selenide + 3 NADP+ + 3 H2O <=> Selenite + 3 NADPH + 5 H+ (R03596, EC 1.8.1.9). Catalysed by thioredoxin reductase (NADPH): trxB (GKR98_07250).
Methylselenic acid => Methaneselenol. 2 NADPH + 2 H+ + Methylselenic acid <=> 2 NADP+ + 2 H2O + Methaneselenol (R09372, EC 1.8.1.9). Catalysed by thioredoxin reductase (NADPH): trxB.
